Valine, leucine and isoleucine biosynthesis - Citrobacter arsenatis
KEGG pathway cars00290
Organism: Citrobacter arsenatis (Prokaryotes > Bacteria > Enterobacteria > Citrobacter)
Projected from a reference pathway through KEGG orthologs, so not all of it need apply to this organism.
Class: Metabolism > Amino acid metabolism

[Valine/isoleucine biosynthesis, pyruvate => valine / 2-oxobutanoate => isoleucine (module M00019, complete in this genome)]
(1) Pyruvate => (S)-2-Acetolactate. (S)-2-Acetolactate + CO2 <=> 2 Pyruvate (R00226, EC 2.2.1.6). Catalysed by acetolactate synthase I/II/III large subunit: E1B03_01230, ilvI (E1B03_04935), ilvB (E1B03_25985); acetolactate synthase I/III small subunit: ilvN (E1B03_04940), ilvN (E1B03_25980); acetolactate synthase II small subunit: ilvM (E1B03_01235).
(2) (S)-2-Acetolactate <=> 3-Hydroxy-3-methyl-2-oxobutanoic acid (R05071, EC 1.1.1.86). Catalysed by ketol-acid reductoisomerase: ilvC (E1B03_01265).
(3) 3-Hydroxy-3-methyl-2-oxobutanoic acid <=> (R)-2,3-Dihydroxy-3-methylbutanoate. (R)-2,3-Dihydroxy-3-methylbutanoate + NADP+ <=> 3-Hydroxy-3-methyl-2-oxobutanoic acid + NADPH + H+ (R04440, EC 1.1.1.86). Catalysed by ketol-acid reductoisomerase: ilvC.
  Alternative to steps 2-3: (S)-2-Acetolactate => (R)-2,3-Dihydroxy-3-methylbutanoate. (R)-2,3-Dihydroxy-3-methylbutanoate + NADP+ <=> (S)-2-Acetolactate + NADPH + H+ (R04439, EC 1.1.1.86). Catalysed by ketol-acid reductoisomerase: ilvC.
(4) (R)-2,3-Dihydroxy-3-methylbutanoate => 3-Methyl-2-oxobutanoic acid. (R)-2,3-Dihydroxy-3-methylbutanoate <=> 3-Methyl-2-oxobutanoic acid + H2O (R04441, EC 4.2.1.9). Catalysed by dihydroxy-acid dehydratase: ilvD (E1B03_01245), ilvD (E1B03_12315).
(5) 3-Methyl-2-oxobutanoic acid => L-Valine. L-Valine + 2-Oxoglutarate <=> 3-Methyl-2-oxobutanoic acid + L-Glutamate (R01214, EC 2.6.1.42). Catalysed by branched-chain amino acid aminotransferase: E1B03_01240.
(6) New starting compound: 2-Oxobutanoate => (S)-2-Aceto-2-hydroxybutanoate. Pyruvate + 2-Oxobutanoate <=> (S)-2-Aceto-2-hydroxybutanoate + CO2 (R08648, EC 2.2.1.6). Catalysed by acetolactate synthase I/II/III large subunit: E1B03_01230, ilvI, ilvB; acetolactate synthase I/III small subunit: ilvN; acetolactate synthase II small subunit: ilvM.
(7) (S)-2-Aceto-2-hydroxybutanoate <=> (R)-3-Hydroxy-3-methyl-2-oxopentanoate (R05069, EC 1.1.1.86). Catalysed by ketol-acid reductoisomerase: ilvC.
(8) (R)-3-Hydroxy-3-methyl-2-oxopentanoate <=> (R)-2,3-Dihydroxy-3-methylpentanoate. (R)-2,3-Dihydroxy-3-methylpentanoate + NADP+ <=> (R)-3-Hydroxy-3-methyl-2-oxopentanoate + NADPH + H+ (R05068, EC 1.1.1.86). Catalysed by ketol-acid reductoisomerase: ilvC.
(9) (R)-2,3-Dihydroxy-3-methylpentanoate => (S)-3-Methyl-2-oxopentanoic acid. (R)-2,3-Dihydroxy-3-methylpentanoate <=> (S)-3-Methyl-2-oxopentanoic acid + H2O (R05070, EC 4.2.1.9). Catalysed by dihydroxy-acid dehydratase: ilvD.
(10) (S)-3-Methyl-2-oxopentanoic acid => L-Isoleucine. L-Isoleucine + 2-Oxoglutarate <=> (S)-3-Methyl-2-oxopentanoic acid + L-Glutamate (R02199, EC 2.6.1.42). Catalysed by branched-chain amino acid aminotransferase: E1B03_01240.

[Leucine biosynthesis, 2-oxoisovalerate => 2-oxoisocaproate (module M00432, complete in this genome)]
(1) 3-Methyl-2-oxobutanoic acid + Acetyl-CoA => alpha-Isopropylmalate. alpha-Isopropylmalate + CoA <=> Acetyl-CoA + 3-Methyl-2-oxobutanoic acid + H2O (R01213, EC 2.3.3.13). Catalysed by 2-isopropylmalate synthase: leuA (E1B03_04920).
(2) alpha-Isopropylmalate <=> (2R,3S)-3-Isopropylmalate. alpha-Isopropylmalate <=> 2-Isopropylmaleate + H2O (R03968, EC 4.2.1.33). Catalysed by 3-isopropylmalate/(R)-2-methylmalate dehydratase large subunit: leuC (E1B03_04910); 3-isopropylmalate/(R)-2-methylmalate dehydratase small subunit: leuD (E1B03_04905). Then: (2R,3S)-3-Isopropylmalate <=> 2-Isopropylmaleate + H2O (R04001, EC 4.2.1.33). Catalysed by 3-isopropylmalate/(R)-2-methylmalate dehydratase large subunit: leuC; 3-isopropylmalate/(R)-2-methylmalate dehydratase small subunit: leuD.
(3) (2R,3S)-3-Isopropylmalate => 4-Methyl-2-oxopentanoate. (2R,3S)-3-Isopropylmalate + NAD+ <=> (2S)-2-Isopropyl-3-oxosuccinate + NADH + H+ (R04426, EC 1.1.1.85). Catalysed by 3-isopropylmalate dehydrogenase: leuB (E1B03_04915). Then: 4-Methyl-2-oxopentanoate + CO2 <=> (2S)-2-Isopropyl-3-oxosuccinate (R01652). Non-enzymatic.

[Isoleucine biosynthesis, pyruvate => 2-oxobutanoate (module M00535, partly present)]
(1) Pyruvate => (R)-2-Methylmalate. Reaction R07399. No gene is listed for this step.
(2) (R)-2-Methylmalate => 2-Methylmaleate. (R)-2-Methylmalate <=> 2-Methylmaleate + H2O (R03896, EC 4.2.1.35). Catalysed by 3-isopropylmalate/(R)-2-methylmalate dehydratase large subunit: leuC; 3-isopropylmalate/(R)-2-methylmalate dehydratase small subunit: leuD.
(3) 2-Methylmaleate => D-erythro-3-Methylmalate. 2-Methylmaleate + H2O <=> D-erythro-3-Methylmalate (R03898, EC 4.2.1.35). Catalysed by 3-isopropylmalate/(R)-2-methylmalate dehydratase large subunit: leuC; 3-isopropylmalate/(R)-2-methylmalate dehydratase small subunit: leuD.
(4) D-erythro-3-Methylmalate => 2-Oxobutanoate. 2-Oxobutanoate + CO2 + NADH + H+ <=> D-erythro-3-Methylmalate + NAD+ (R00994, EC 1.1.1.85). Catalysed by 3-isopropylmalate dehydrogenase: leuB.

[Further reactions]
  L-Threonine => 2-Oxobutanoate. L-Threonine <=> 2-Oxobutanoate + Ammonia (R00996, EC 4.3.1.19). Catalysed by threonine dehydratase: ilvA (E1B03_01250), tdcB (E1B03_23085).
  3-Methyl-2-oxobutanoic acid <=> L-Valine. L-Valine + Pyruvate <=> 3-Methyl-2-oxobutanoic acid + L-Alanine (R01215, EC 2.6.1.66). Catalysed by valine--pyruvate aminotransferase: avtA (E1B03_25315); alanine-synthesizing transaminase: E1B03_18385.
  L-Leucine <=> 4-Methyl-2-oxopentanoate. L-Leucine + 2-Oxoglutarate <=> 4-Methyl-2-oxopentanoate + L-Glutamate (R01090, EC 2.6.1.42). Catalysed by branched-chain amino acid aminotransferase: E1B03_01240.

[Modules complete in this genome]
  Valine/isoleucine biosynthesis, pyruvate => valine / 2-oxobutanoate => isoleucine (M00019)
  Isoleucine biosynthesis, threonine => 2-oxobutanoate => isoleucine (M00570)
  Leucine biosynthesis, 2-oxoisovalerate => 2-oxoisocaproate (M00432)
